One subsystem of Path2Models BMID000000140301, a genome-scale metabolic model of Borrelia recurrentis (strain A1): 1 reaction and 1 gene.
The model assigns no subsystems; reactions are grouped by the KEGG pathway of their KEGG reaction, so a group may be only a fragment of its pathway. Arrows are two-way because the pipeline did not curate directions.

1. Acetyl-CoA:acetyl-CoA C-acetyltransferase, EC 2.3.1.16, 2.3.1.9
   CoA + acetoacetyl-CoA(4-) ⇌ 2 acetyl-CoA(4-)  (intracellular)
   Genes: BRE_111

Subsystem: Lysine degradation